Pathway: Thiamine metabolism - Prevotella dentalis
KEGG pathway pdt00730
Organism: Prevotella dentalis (Prokaryotes > Bacteria > Bacteroidota > Prevotella)
Genes are placed on KEGG's reference pathway by orthology. The organism may not use every step.
Class: Metabolism > Metabolism of cofactors and vitamins

## Thiamine biosynthesis, archaea, AIR (+ NAD+) => TMP/TPP (module M00896, partly present)
Step 1: Glycine + NAD+ => ADP-5-ethyl-4-methylthiazole-2-carboxylate. Reaction R12026. No gene is listed for this step.
Step 2: ADP-5-ethyl-4-methylthiazole-2-carboxylate => 2-(2-Carboxy-4-methylthiazol-5-yl)ethyl phosphate. Reaction R10711. No gene is listed for this step.
Step 3: New starting compound: Aminoimidazole ribotide => 4-Amino-2-methyl-5-(phosphooxymethyl)pyrimidine. Reaction R03472. No gene is listed for this step.
Step 4: 4-Amino-2-methyl-5-(phosphooxymethyl)pyrimidine => 4-Amino-5-hydroxymethyl-2-methylpyrimidine diphosphate. ATP + 4-Amino-2-methyl-5-(phosphooxymethyl)pyrimidine <=> ADP + 4-Amino-5-hydroxymethyl-2-methylpyrimidine diphosphate (R04509, EC 2.7.4.7). Catalysed by hydroxymethylpyrimidine/phosphomethylpyrimidine kinase: Prede_1751.
Step 5: 4-Amino-5-hydroxymethyl-2-methylpyrimidine diphosphate + 2-(2-Carboxy-4-methylthiazol-5-yl)ethyl phosphate => Thiamin monophosphate. 4-Amino-5-hydroxymethyl-2-methylpyrimidine diphosphate + 2-(2-Carboxy-4-methylthiazol-5-yl)ethyl phosphate <=> Thiamin monophosphate + Diphosphate + CO2 (R10712, EC 2.5.1.3). Catalysed by thiamine-phosphate pyrophosphorylase: Prede_0415.
Step 6: Thiamin monophosphate => Thiamin diphosphate. ATP + Thiamin monophosphate <=> ADP + Thiamin diphosphate (R00617, EC 2.7.4.16). Catalysed by thiamine-monophosphate kinase: Prede_1992.

## Thiamine salvage pathway, HMP/HET => TMP (module M00899, partly present)
Step 1: 5-(2-Hydroxyethyl)-4-methylthiazole => 4-Methyl-5-(2-phosphooxyethyl)thiazole. Reaction R04448. No gene is listed for this step.
Step 2: New starting compound: 4-Amino-5-hydroxymethyl-2-methylpyrimidine => 4-Amino-2-methyl-5-(phosphooxymethyl)pyrimidine. ATP + 4-Amino-5-hydroxymethyl-2-methylpyrimidine <=> ADP + 4-Amino-2-methyl-5-(phosphooxymethyl)pyrimidine (R03471, EC 2.7.1.49). Catalysed by hydroxymethylpyrimidine/phosphomethylpyrimidine kinase: Prede_1751.
Step 3: 4-Amino-2-methyl-5-(phosphooxymethyl)pyrimidine => 4-Amino-5-hydroxymethyl-2-methylpyrimidine diphosphate. Reaction R04509 (Prede_1751), as in step 4 of module M00896.
Step 4: 4-Amino-5-hydroxymethyl-2-methylpyrimidine diphosphate + 4-Methyl-5-(2-phosphooxyethyl)thiazole => Thiamin monophosphate. 4-Amino-5-hydroxymethyl-2-methylpyrimidine diphosphate + 4-Methyl-5-(2-phosphooxyethyl)thiazole <=> Diphosphate + Thiamin monophosphate (R03223, EC 2.5.1.3). Catalysed by thiamine-phosphate pyrophosphorylase: Prede_0415.

## Further reactions
  Thiamin monophosphate => Thiamine. Thiamin monophosphate + H2O <=> Thiamine + Orthophosphate (R02135, EC 3.1.3.100). Catalysed by ribosome biogenesis GTPase / thiamine phosphate phosphatase: Prede_0330.
  Thiamin diphosphate => Thiamin monophosphate. Thiamin diphosphate + H2O <=> Thiamin monophosphate + Orthophosphate (R00615, EC 3.6.1.-). Catalysed by ribosome biogenesis GTPase / thiamine phosphate phosphatase: Prede_0330.
  Thiamin diphosphate => Thiamin triphosphate. Thiamin diphosphate + ADP <=> Thiamin triphosphate + AMP (R11319, EC 2.7.4.3). Catalysed by adenylate kinase: Prede_0280.
  D-Glyceraldehyde 3-phosphate + Pyruvate => 1-Deoxy-D-xylulose 5-phosphate. Pyruvate + D-Glyceraldehyde 3-phosphate <=> 1-Deoxy-D-xylulose 5-phosphate + CO2 (R05636, EC 2.2.1.7). Catalysed by 1-deoxy-D-xylulose-5-phosphate synthase: Prede_0956, Prede_0743.
